A KEGG organism pathway
Organism: Paenibacillus cellulosilyticus (Prokaryotes > Bacteria > Bacilli > Paenibacillus)
Projected from a reference pathway through KEGG orthologs, so not all of it need apply to this organism.

## Interactions and regulation (reference wiring, genes placed by orthology)
- HUB94_06825 [agrC]/HUB94_06835 [agrC] activates HUB94_06830 [agrA] by phosphorylation.
- HUB94_06830 [agrA] induces expression of HUB94_06830 [agrA] and HUB94_06825 [agrC]/HUB94_06835 [agrC].
- HUB94_15520 [comP]/HUB94_07105 [comP] activates HUB94_07110 [comA] by phosphorylation.
- HUB94_03490 [spo0F] activates spo0A by phosphorylation.
- HUB94_19395 [spo0B] activates spo0A by phosphorylation.

## Genes
- hfq (HUB94_14645): RNA chaperone Hfq [K03666]
- trpE (HUB94_14060): anthranilate synthase component I [K01657; EC 4.1.3.27]
- HUB94_16815: response regulator [K07667]
- HUB94_16010: acyl--CoA ligase [K01897; EC 6.2.1.3]
- HUB94_04245: acyl--CoA ligase [K01897; EC 6.2.1.3]
- HUB94_05685: long-chain fatty acid--CoA ligase [K01897; EC 6.2.1.3]
- HUB94_12000: acyl--CoA ligase [K01897; EC 6.2.1.3]
- HUB94_07295: GTP cyclohydrolase II [K01497; EC 3.5.4.25]
- ribD (HUB94_13745): bifunctional diaminohydroxyphosphoribosylaminopyrimidine deaminase/5-amino-6-(5-phosphoribosylamino)uracil reductase RibD [K11752; EC 3.5.4.26, 1.1.1.193]
- HUB94_06825: GHKL domain-containing protein [K07706; EC 2.7.13.3]
- HUB94_06835: GHKL domain-containing protein [K07706; EC 2.7.13.3]
- HUB94_06830: response regulator transcription factor [K07707]
- HUB94_29370: peptide ABC transporter substrate-binding protein [K15580]
- HUB94_29365: ABC transporter permease [K15581]
- HUB94_29360: ABC transporter permease [K15582]
- HUB94_29355: ABC transporter ATP-binding protein [K15583]
- HUB94_29350: dipeptide ABC transporter ATP-binding protein [K10823]
- HUB94_15625: ABC transporter substrate-binding protein [K02035]
- HUB94_16920: ABC transporter substrate-binding protein [K02035]
- HUB94_02170: ABC transporter substrate-binding protein [K02035]
- HUB94_24155: ABC transporter substrate-binding protein [K02035]
- HUB94_29095: ABC transporter substrate-binding protein [K02035]
- HUB94_31330: ABC transporter substrate-binding protein [K02035]
- HUB94_04525: ABC transporter substrate-binding protein [K02035]
- HUB94_09760: peptide ABC transporter substrate-binding protein [K02035]
- HUB94_15645: ABC transporter permease [K02033]
- HUB94_16930: ABC transporter permease [K02033]
- HUB94_02165: ABC transporter permease [K02033]
- HUB94_24150: ABC transporter permease [K02033]
- HUB94_29105: ABC transporter permease [K02033]
- HUB94_31335: ABC transporter permease [K02033]
- HUB94_04530: ABC transporter permease [K02033]
- HUB94_09765: ABC transporter permease [K02033]
- HUB94_15640: ABC transporter permease [K02034]
- HUB94_16925: ABC transporter permease [K02034]
- HUB94_02160: ABC transporter permease [K02034]
- HUB94_24145: ABC transporter permease [K02034]
- HUB94_29100: ABC transporter permease [K02034]
- HUB94_31340: ATP-binding cassette domain-containing protein [K02031]
- HUB94_04535: ABC transporter permease [K02034]
- HUB94_09770: ABC transporter permease [K02034]
- HUB94_24140: ABC transporter ATP-binding protein [K02031]
- HUB94_15635: ABC transporter ATP-binding protein [K02031]
- HUB94_16940: ABC transporter ATP-binding protein [K02031]
- HUB94_02155: ABC transporter ATP-binding protein [K02031]
- HUB94_29090: ABC transporter ATP-binding protein [K02031]
- HUB94_04540: ABC transporter ATP-binding protein [K02031]
- HUB94_09775: ABC transporter ATP-binding protein [K02031]
- HUB94_16935: ABC transporter ATP-binding protein [K02032]
- HUB94_02150: ABC transporter ATP-binding protein [K02032]
- HUB94_29085: dipeptide ABC transporter ATP-binding protein [K02032]
- HUB94_09780: dipeptide ABC transporter ATP-binding protein [K02032]
- yidC (HUB94_00830): membrane protein insertase YidC [K03217]
- yidC (HUB94_29480): membrane protein insertase YidC [K03217]
- HUB94_01570: peptidase S8 [K14645; EC 3.4.21.-]
- HUB94_07095: polyprenyl synthetase family protein [K02251]
- HUB94_15520: PDZ domain-containing protein [K07680; EC 2.7.13.3]
- HUB94_07105: histidine kinase [K07680; EC 2.7.13.3]
- HUB94_07110: response regulator transcription factor [K07691]
- secD (HUB94_19295): protein translocase subunit SecD [K12257]
- secE (HUB94_26490): preprotein translocase subunit SecE [K03073]
- secG (HUB94_03790): preprotein translocase subunit SecG [K03075]
- secY (HUB94_26300): preprotein translocase subunit SecY [K03076]
- yajC (HUB94_19325): preprotein translocase subunit YajC [K03210]
- secA (HUB94_26875): preprotein translocase subunit SecA [K03070; EC 7.4.2.8]
- ftsY (HUB94_18905): signal recognition particle-docking protein FtsY [K03110]
- ffh (HUB94_18895): signal recognition particle protein [K03106; EC 3.6.5.4]
- HUB94_27075: response regulator transcription factor [K07692]
- HUB94_03490: response regulator [K02490]
- HUB94_19395: Spo0B domain-containing protein [K06375; EC 2.7.-.-]
- spo0A (HUB94_13590): sporulation transcription factor Spo0A [K07699]

Name of this pathway: Quorum sensing - Paenibacillus cellulosilyticus
KEGG pathway pcel02024
Class: Cellular Processes > Cellular community - prokaryotes
